Malonyl-CoA biosynthesis in Caballeronia telluris

Class: Lipid metabolism. Proteins placed by automatic annotation (unreviewed entries).

Sub-pathway: malonyl-CoA from acetyl-CoA
Step 1 of 1: biotin carboxylase (EC 6.3.4.14). Genes: AWB66_04406 (A0A158JMD6), AWB66_04917 (A0A158JYP3)
  N(6)-biotinyl-L-lysyl-[protein] + hydrogencarbonate + ATP = N(6)-carboxybiotinyl-L-lysyl-[protein] + ADP + phosphate + H(+) [RHEA:13501]
Step 1 of 1: acetyl-CoA carboxytransferase (EC 2.1.3.15). Genes: accA (AWB66_00622, A0A158FA36), accD (AWB66_05003, A0A158K157)
  N(6)-carboxybiotinyl-L-lysyl-[protein] + acetyl-CoA = N(6)-biotinyl-L-lysyl-[protein] + malonyl-CoA [RHEA:54728]
